Organism: Anoxybacillus tengchongensis. Proteins placed by automatic annotation (unreviewed entries).

Sub-pathway: S-adenosyl-L-methionine from L-methionine
Step 1 of 1: methionine adenosyltransferase (EC 2.5.1.6). Genes: metK (HNQ82_002544, A0A7W9YT16)
  L-methionine + ATP + H2O = S-adenosyl-L-methionine + phosphate + diphosphate [RHEA:21080]

Pathway: S-adenosyl-L-methionine biosynthesis (amino-acid biosynthesis) in Anoxybacillus tengchongensis.
